# Spp2
Organism: Mus musculus (translated from human by orthology)
Evidence: text mining, prediction, high-throughput screens or automatic expansion of pathway diagrams; not curated as such by hand
Identifier: Q8K1I3
Protein name: Secreted phosphoprotein 24

Text-mined or predicted regulation:
Ssrp1 (FACT complex subunit SSRP1) induces transcription of Spp2 [ExTRI; PMID 10550664]
Transcription factors without a cited paper, each regulates transcription of Spp2: Cebpa, Ctcf, Egr1, Esr1, Ets1, Fos, Foxa1, Gata2, Gata3, Stat1, Tfap2c [PAZAR, DoRothEA confidence D]